Pathway: Galactose metabolism - Enterobacter soli
KEGG pathway eas00052
Organism: Enterobacter soli (Prokaryotes > Bacteria > Enterobacteria > Enterobacter)
Derived from the reference map by orthology, which does not show that the pathway is active here.
Class: Metabolism > Carbohydrate metabolism

## Galactose degradation, Leloir pathway, galactose => alpha-D-glucose-1P (module M00632, complete in this genome)
Step 1: D-Galactose <=> alpha-D-Galactose (R10619, EC 5.1.3.3). Catalysed by aldose 1-epimerase: Entas_1228.
Step 2: alpha-D-Galactose => alpha-D-Galactose 1-phosphate. ATP + alpha-D-Galactose <=> ADP + alpha-D-Galactose 1-phosphate (R01092, EC 2.7.1.6). Catalysed by galactokinase: Entas_1229.
Step 3: alpha-D-Galactose 1-phosphate + UDP-glucose <=> UDP-alpha-D-galactose + D-Glucose 1-phosphate. UDP-glucose + alpha-D-Galactose 1-phosphate <=> D-Glucose 1-phosphate + UDP-alpha-D-galactose (R00955, EC 2.7.7.12). Catalysed by UDPglucose--hexose-1-phosphate uridylyltransferase: Entas_1230.
Step 4: UDP-alpha-D-galactose <=> UDP-glucose. UDP-glucose <=> UDP-alpha-D-galactose (R00291, EC 5.1.3.2). Catalysed by UDP-glucose 4-epimerase: Entas_0837, Entas_1231.

## Further reactions
- D-Tagatose 6-phosphate <=> D-Tagatose 1,6-bisphosphate. D-Tagatose 6-phosphate + ATP <=> D-Tagatose 1,6-bisphosphate + ADP (R03236, EC 2.7.1.11). Catalysed by 6-phosphofructokinase 1: Entas_4352; 6-phosphofructokinase 2: Entas_1739.
- D-Tagatose 1,6-bisphosphate <=> Glycerone phosphate + D-Glyceraldehyde 3-phosphate (R01069, EC 4.1.2.40). Catalysed by tagatose 1,6-diphosphate aldolase GatY/KbaY: Entas_3809; D-tagatose-1,6-bisphosphate aldolase subunit GatZ/KbaZ: Entas_3802.
- D-Tagatose 6-phosphate <=> D-Tagatose 1,6-bisphosphate. CTP + D-Tagatose 6-phosphate <=> CDP + D-Tagatose 1,6-bisphosphate (R03237, EC 2.7.1.11). Catalysed by 6-phosphofructokinase 1: Entas_4352; 6-phosphofructokinase 2: Entas_1739.
- D-Tagatose 6-phosphate <=> D-Tagatose 1,6-bisphosphate. UTP + D-Tagatose 6-phosphate <=> UDP + D-Tagatose 1,6-bisphosphate (R03238, EC 2.7.1.11). Catalysed by 6-phosphofructokinase 1: Entas_4352; 6-phosphofructokinase 2: Entas_1739.
- D-Tagatose 6-phosphate <=> D-Tagatose 1,6-bisphosphate. ITP + D-Tagatose 6-phosphate <=> IDP + D-Tagatose 1,6-bisphosphate (R03239, EC 2.7.1.11). Catalysed by 6-phosphofructokinase 1: Entas_4352; 6-phosphofructokinase 2: Entas_1739.
- D-Galactose <=> D-Tagatose (R13545, EC 5.3.1.4). Catalysed by L-arabinose isomerase: Entas_0662.
- Lactose => alpha-D-Glucose + D-Galactose. Lactose + H2O <=> alpha-D-Glucose + D-Galactose (R01678, EC 3.2.1.23). Catalysed by beta-galactosidase: Entas_0962; evolved beta-galactosidase subunit alpha: Entas_3169; evolved beta-galactosidase subunit beta: Entas_3170.
- alpha-D-Glucose <=> alpha-D-Glucose 6-phosphate. ATP + alpha-D-Glucose <=> ADP + alpha-D-Glucose 6-phosphate (R01786, EC 2.7.1.2). Catalysed by glucokinase: Entas_3127.
- Galactan => D-Galactose. Galactan + H2O <=> D-Galactose + Galactan (R01105, EC 3.2.1.23). Catalysed by beta-galactosidase: Entas_0962; beta-galactosidase: Entas_1518.
- alpha-D-Galactosyl-(1->3)-1D-myo-inositol <=> D-Galactose + myo-Inositol. alpha-D-Galactosyl-(1->3)-1D-myo-inositol + H2O <=> myo-Inositol + D-Galactose (R01194, EC 3.2.1.22). Catalysed by alpha-galactosidase: Entas_4372.
- Raffinose => Sucrose. Raffinose + H2O <=> D-Galactose + Sucrose (R01103, EC 3.2.1.22). Catalysed by alpha-galactosidase: Entas_4372.
- Sucrose => D-Glucose + D-Fructose. Sucrose + H2O <=> D-Fructose + D-Glucose (R00801, EC 3.2.1.20, 3.2.1.26). Catalysed by alpha-glucosidase: Entas_0899, Entas_1306; beta-fructofuranosidase: Entas_2264.
- Raffinose => Melibiose. Raffinose + H2O <=> Melibiose + D-Fructose (R02410, EC 3.2.1.26). Catalysed by beta-fructofuranosidase: Entas_2264.
- Melibiose => D-Galactose + D-Glucose. Melibiose + H2O <=> D-Galactose + D-Glucose (R01101, EC 3.2.1.22). Catalysed by alpha-galactosidase: Entas_4372.
- Stachyose => D-Galactose + Raffinose. Stachyose + H2O <=> Raffinose + D-Galactose (R03634, EC 3.2.1.22). Catalysed by alpha-galactosidase: Entas_4372.
- Stachyose => D-Gal alpha 1->6D-Gal alpha 1->6D-Glucose. Stachyose + H2O <=> D-Gal alpha 1->6D-Gal alpha 1->6D-Glucose + D-Fructose (R03635, EC 3.2.1.26). Catalysed by beta-fructofuranosidase: Entas_2264.
- D-Gal alpha 1->6D-Gal alpha 1->6D-Glucose => Melibiose + D-Galactose. D-Gal alpha 1->6D-Gal alpha 1->6D-Glucose + H2O <=> D-Galactose + Melibiose (R05549, EC 3.2.1.22). Catalysed by alpha-galactosidase: Entas_4372.
- D-Glucose 1-phosphate <=> UDP-glucose. UTP + D-Glucose 1-phosphate <=> Diphosphate + UDP-glucose (R00289, EC 2.7.7.9). Catalysed by UTP--glucose-1-phosphate uridylyltransferase: Entas_2412, Entas_2809.
- D-Glucose 1-phosphate <=> alpha-D-Glucose 6-phosphate (R00959, EC 5.4.2.2). Catalysed by phosphoglucomutase: Entas_1183.
- 3-beta-D-Galactosyl-sn-glycerol <=> Glycerol + D-Galactose. 3-beta-D-Galactosyl-sn-glycerol + H2O <=> D-Galactose + Glycerol (R01104, EC 3.2.1.22). Catalysed by alpha-galactosidase: Entas_4372.
- Epimelibiose <=> D-Mannose + D-Galactose. Epimelibiose + H2O <=> D-Mannose + D-Galactose (R01329, EC 3.2.1.22). Catalysed by alpha-galactosidase: Entas_4372.
- Melibiitol <=> D-Sorbitol + D-Galactose. Melibiitol + H2O <=> D-Sorbitol + D-Galactose (R02926, EC 3.2.1.22). Catalysed by alpha-galactosidase: Entas_4372.
- N-Acetyl-D-galactosamine => N-Acetyl-D-galactosamine 6-phosphate. N-Acetyl-D-galactosamine + Protein N(pi)-phospho-L-histidine <=> N-Acetyl-D-galactosamine 6-phosphate + Protein histidine (R08366, EC 2.7.1.-). Catalysed by N-acetylgalactosamine PTS system EIIA component: Entas_3806; N-acetylgalactosamine PTS system EIIB component: Entas_2864, Entas_3803; N-acetylgalactosamine PTS system EIIC component: Entas_3804; N-acetylgalactosamine PTS system EIID component: Entas_3805.
- N-Acetyl-D-galactosamine 6-phosphate => D-Galactosamine 6-phosphate. N-Acetyl-D-galactosamine 6-phosphate + H2O <=> D-Galactosamine 6-phosphate + Acetate (R05168, EC 3.5.1.-). Catalysed by N-acetylgalactosamine-6-phosphate deacetylase: Entas_3807.
- D-Galactosamine 6-phosphate => D-Tagatose 6-phosphate. D-Galactosamine 6-phosphate + H2O <=> D-Tagatose 6-phosphate + Ammonia (R08365, EC 3.5.99.-). Catalysed by D-galactosamine 6-phosphate deaminase/isomerase: Entas_3808.
- D-Galactosamine => D-Galactosamine 6-phosphate. D-Galactosamine + Protein N(pi)-phospho-L-histidine <=> D-Galactosamine 6-phosphate + Protein histidine (R08367, EC 2.7.1.-). Catalysed by N-acetylgalactosamine PTS system EIIA component: Entas_3806.

## Modules complete in this genome
- Galactose degradation, Leloir pathway, galactose => alpha-D-glucose-1P (M00632)
- UDP-Gal biosynthesis, Gal => UDP-Gal (M00554)
